Phenylalanine, tyrosine and tryptophan biosynthesis - Sporosarcina thermotolerans
KEGG pathway stho00400
Organism: Sporosarcina thermotolerans (Prokaryotes > Bacteria > Bacilli > Sporosarcina)
Genes are placed on KEGG's reference pathway by orthology. The organism may not use every step.
Only part of this genome's gene assignments is listed here.
Class: Metabolism > Amino acid metabolism

[Phenylalanine biosynthesis, chorismate => phenylpyruvate => phenylalanine (module M00024, partly present)]
(1) Chorismate <=> Prephenate (R01715, EC 5.4.99.5). Catalysed by chorismate mutase: QNH10_15740.
(2) Prephenate => Phenylpyruvate. Prephenate <=> Phenylpyruvate + H2O + CO2 (R01373, EC 4.2.1.51). Catalysed by prephenate dehydratase: pheA (QNH10_15735).
(3) Phenylpyruvate <=> L-Phenylalanine. L-Phenylalanine + 2-Oxoglutarate <=> Phenylpyruvate + L-Glutamate (R00694, EC 2.6.1.1). Catalysed by aspartate aminotransferase: QNH10_12905.

[Tyrosine biosynthesis, chorismate => HPP => tyrosine (module M00025, partly present)]
(1) Chorismate <=> Prephenate. Reaction R01715 (QNH10_15740), as in step 1 of module M00024.
(2) Prephenate <=> 3-(4-Hydroxyphenyl)pyruvate. Prephenate + NAD+ <=> 3-(4-Hydroxyphenyl)pyruvate + CO2 + NADH + H+ (R01728, EC 1.3.1.12). Catalysed by prephenate dehydrogenase: QNH10_12770.
(3) 3-(4-Hydroxyphenyl)pyruvate <=> L-Tyrosine. L-Tyrosine + 2-Oxoglutarate <=> 3-(4-Hydroxyphenyl)pyruvate + L-Glutamate (R00734, EC 2.6.1.1). Catalysed by aspartate aminotransferase: QNH10_12905.

[Further reactions]
* 2-Dehydro-3-deoxy-D-arabino-heptonate 7-phosphate => 3-Dehydroquinate. 2-Dehydro-3-deoxy-D-arabino-heptonate 7-phosphate <=> 3-Dehydroquinate + Orthophosphate (R03083, EC 4.2.3.4). Catalysed by 3-dehydroquinate synthase: aroB (QNH10_12755).
* 3-Dehydroquinate <=> 3-Dehydroshikimate. 3-Dehydroquinate <=> 3-Dehydroshikimate + H2O (R03084, EC 4.2.1.10). Catalysed by 3-dehydroquinate dehydratase II: aroQ (QNH10_15025).
* Shikimate => Shikimate 3-phosphate. ATP + Shikimate <=> ADP + Shikimate 3-phosphate (R02412, EC 2.7.1.71). Catalysed by shikimate kinase: QNH10_15090.
* 1-(2-Carboxyphenylamino)-1-deoxy-D-ribulose 5-phosphate <=> Indoleglycerol phosphate. 1-(2-Carboxyphenylamino)-1-deoxy-D-ribulose 5-phosphate <=> Indoleglycerol phosphate + CO2 + H2O (R03508, EC 4.1.1.48). Catalysed by indole-3-glycerol phosphate synthase: trpC (QNH10_03515).
* Indoleglycerol phosphate <=> L-Tryptophan. L-Serine + Indoleglycerol phosphate <=> L-Tryptophan + D-Glyceraldehyde 3-phosphate + H2O (R02722, EC 4.2.1.20). Catalysed by tryptophan synthase beta chain: trpB (QNH10_03525).
* L-Arogenate => L-Phenylalanine. L-Arogenate <=> L-Phenylalanine + H2O + CO2 (R00691, EC 4.2.1.51). Catalysed by prephenate dehydratase: pheA.
* Indoleglycerol phosphate <=> Indole. Indoleglycerol phosphate <=> Indole + D-Glyceraldehyde 3-phosphate (R02340, EC 4.2.1.20). Catalysed by tryptophan synthase beta chain: trpB.
* Indole => L-Tryptophan. L-Serine + Indole <=> L-Tryptophan + H2O (R00674, EC 4.2.1.20). Catalysed by tryptophan synthase beta chain: trpB.
* L-Phenylalanine <=> Phenylpyruvate. L-Phenylalanine + H2O + NAD+ <=> Phenylpyruvate + Ammonia + NADH + H+ (R00688, EC 1.4.1.20). Catalysed by phenylalanine dehydrogenase: QNH10_13700.
* 3-(4-Hydroxyphenyl)pyruvate <=> L-Tyrosine. L-Tyrosine + H2O + NAD+ <=> 3-(4-Hydroxyphenyl)pyruvate + Ammonia + NADH + H+ (R09830, EC 1.4.1.20). Catalysed by phenylalanine dehydrogenase: QNH10_13700.
